Organism: Trochodendron aralioides
Source: MapMan bin assignment (PLAZA 5.0)

Genes assigned to this bin (1):
- TAR627G0699

MapMan bin: Lipid metabolism > lipid A biosynthesis > UDP-3-O-(3-hydroxymyristoyl)glucosamine N-acyltransferase (LpxD)
Identifier: 5.6.3
Parent bin: Lipid metabolism > lipid A biosynthesis
